Protoheme biosynthesis in Cucumis melo

Class: Porphyrin-containing compound metabolism. Proteins placed by automatic annotation (unreviewed entries).

Sub-pathway: protoheme from protoporphyrin-IX
Step 1 of 1: protoporphyrin ferrochelatase (EC 4.98.1.1). Genes: LOC103487793 (A0A1S3BAE6), LOC103496275 (A0A1S3C2U9)
  heme b + 2 H(+) = protoporphyrin IX + Fe(2+) [RHEA:22584]
